# Cyanoamino acid metabolism - Mycobacterium lepraemurium
KEGG pathway mlp00460
Organism: Mycobacterium lepraemurium (Prokaryotes > Bacteria > Actinomycetota > Mycobacterium)
Derived from the reference map by orthology, which does not show that the pathway is active here.
Class: Metabolism > Metabolism of other amino acids

[Reactions]
- L-Asparagine => L-Aspartate. L-Asparagine + H2O <=> L-Aspartate + Ammonia (R00485, EC 3.5.1.1). Catalysed by L-asparaginase: MLM_2597.
- 3-Cyano-L-alanine => gamma-Glutamyl-beta-cyanoalanine. 3-Cyano-L-alanine + L-Glutamate <=> gamma-Glutamyl-beta-cyanoalanine + H2O (R03970, EC 2.3.2.2). Catalysed by gamma-glutamyltranspeptidase / glutathione hydrolase: MLM_0840.
- 3-Aminopropiononitrile => gamma-Glutamyl-beta-aminopropiononitrile. 3-Aminopropiononitrile + L-Glutamate <=> gamma-Glutamyl-beta-aminopropiononitrile + H2O (R03971, EC 2.3.2.2). Catalysed by gamma-glutamyltranspeptidase / glutathione hydrolase: MLM_0840.
- Glycine <=> L-Serine. 5,10-Methylenetetrahydrofolate + Glycine + H2O <=> Tetrahydrofolate + L-Serine (R00945, EC 2.1.2.1). Catalysed by glycine hydroxymethyltransferase: MLM_1163.
